Pathway: Glycolysis / Gluconeogenesis - Stenotrophomonas geniculata
KEGG pathway sgen00010
Organism: Stenotrophomonas geniculata (Prokaryotes > Bacteria > other Gammaproteobacteria > Stenotrophomonas)
Genes are placed on KEGG's reference pathway by orthology. The organism may not use every step.
Class: Metabolism > Carbohydrate metabolism

Glycolysis is the process of converting glucose into pyruvate and generating small amounts of ATP (energy) and NADH (reducing power). It is a central pathway that produces important precursor metabolites: six-carbon compounds of glucose-6P and fructose-6P and three-carbon compounds of glycerone-P, glyceraldehyde-3P, glycerate-3P, phosphoenolpyruvate, and pyruvate. Acetyl-CoA, another important precursor metabolite, is produced by oxidative decarboxylation of pyruvate. When the enzyme genes of this pathway are examined in completely sequenced genomes, the reaction steps of three-carbon compounds from glycerone-P to pyruvate form a conserved core module, which is found in almost all organisms and which sometimes contains operon structures in bacterial genomes. Gluconeogenesis is a synthesis pathway of glucose from noncarbohydrate precursors. It is essentially a reversal of glycolysis with minor variations of alternative paths.

## Glycolysis (Embden-Meyerhof pathway), glucose => pyruvate (module M00001, complete in this genome)
1. alpha-D-Glucose => alpha-D-Glucose 6-phosphate. ATP + alpha-D-Glucose <=> ADP + alpha-D-Glucose 6-phosphate (R01786, EC 2.7.1.2). Catalysed by glucokinase: glk (RKE57_08215), RKE57_09395, RKE57_17865.
2. alpha-D-Glucose 6-phosphate <=> D-Fructose 6-phosphate (R13199, EC 5.3.1.9). Catalysed by glucose-6-phosphate isomerase: pgi (RKE57_08160).
3. D-Fructose 6-phosphate => D-Fructose 1,6-bisphosphate. ATP + D-Fructose 6-phosphate <=> ADP + D-Fructose 1,6-bisphosphate (R00756, EC 2.7.1.11). Catalysed by ATP-dependent phosphofructokinase / diphosphate-dependent phosphofructokinase: RKE57_17235.
4. D-Fructose 1,6-bisphosphate <=> Glycerone phosphate + D-Glyceraldehyde 3-phosphate (R01068, EC 4.1.2.13). Catalysed by fructose-bisphosphate aldolase, class I: RKE57_16775.
5. Glycerone phosphate <=> D-Glyceraldehyde 3-phosphate. D-Glyceraldehyde 3-phosphate <=> Glycerone phosphate (R01015, EC 5.3.1.1). Catalysed by triosephosphate isomerase (TIM): tpiA (RKE57_14820).
6. D-Glyceraldehyde 3-phosphate <=> 3-Phospho-D-glyceroyl phosphate. D-Glyceraldehyde 3-phosphate + Orthophosphate + NAD+ <=> 3-Phospho-D-glyceroyl phosphate + NADH + H+ (R01061, EC 1.2.1.12). Catalysed by glyceraldehyde 3-phosphate dehydrogenase (phosphorylating): gap (RKE57_16805).
7. 3-Phospho-D-glyceroyl phosphate <=> 3-Phospho-D-glycerate. ATP + 3-Phospho-D-glycerate <=> ADP + 3-Phospho-D-glyceroyl phosphate (R01512, EC 2.7.2.3). Catalysed by phosphoglycerate kinase: RKE57_16790.
8. 3-Phospho-D-glycerate <=> 2-Phospho-D-glycerate. 2-Phospho-D-glycerate <=> 3-Phospho-D-glycerate (R01518, EC 5.4.2.11). Catalysed by 2,3-bisphosphoglycerate-dependent phosphoglycerate mutase: gpmA (RKE57_06400).
9. 2-Phospho-D-glycerate <=> Phosphoenolpyruvate. 2-Phospho-D-glycerate <=> Phosphoenolpyruvate + H2O (R00658, EC 4.2.1.11). Catalysed by enolase 1/2/3: eno (RKE57_07790).
10. Phosphoenolpyruvate => Pyruvate. ATP + Pyruvate <=> ADP + Phosphoenolpyruvate (R00200, EC 2.7.1.40). Catalysed by pyruvate kinase: pyk (RKE57_16780).

## Pyruvate oxidation, pyruvate => acetyl-CoA (module M00307, complete in this genome)
1. Pyruvate + Thiamin diphosphate => 2-(alpha-Hydroxyethyl)thiamine diphosphate. Pyruvate + Thiamin diphosphate <=> 2-(alpha-Hydroxyethyl)thiamine diphosphate + CO2 (R00014, EC 1.2.4.1). Catalysed by pyruvate dehydrogenase E1 component: aceE (RKE57_01720), aceE (RKE57_07975).
2. 2-(alpha-Hydroxyethyl)thiamine diphosphate + Enzyme N6-(lipoyl)lysine <=> [Dihydrolipoyllysine-residue acetyltransferase] S-acetyldihydrolipoyllysine + Thiamin diphosphate (R03270, EC 1.2.4.1). Catalysed by pyruvate dehydrogenase E1 component: aceE.
3. [Dihydrolipoyllysine-residue acetyltransferase] S-acetyldihydrolipoyllysine <=> Acetyl-CoA + Enzyme N6-(dihydrolipoyl)lysine. Acetyl-CoA + Enzyme N6-(dihydrolipoyl)lysine <=> CoA + [Dihydrolipoyllysine-residue acetyltransferase] S-acetyldihydrolipoyllysine (R02569, EC 2.3.1.12). Catalysed by pyruvate dehydrogenase E2 component (dihydrolipoyllysine-residue acetyltransferase): aceF (RKE57_18345).
Alternative to steps 1-3: Pyruvate => Acetyl-CoA. Pyruvate + CoA + NAD+ <=> Acetyl-CoA + CO2 + NADH + H+ (R00209, EC 1.2.1.104). Catalysed by pyruvate dehydrogenase E1 component: aceE; dihydrolipoyl dehydrogenase: RKE57_05905, lpdA (RKE57_13775), lpdA (RKE57_18340); pyruvate dehydrogenase E2 component (dihydrolipoyllysine-residue acetyltransferase): aceF.
4. Enzyme N6-(dihydrolipoyl)lysine <=> Enzyme N6-(lipoyl)lysine. Enzyme N6-(dihydrolipoyl)lysine + NAD+ <=> Enzyme N6-(lipoyl)lysine + NADH + H+ (R07618, EC 1.8.1.4). Catalysed by dihydrolipoyl dehydrogenase: RKE57_05905, lpdA.

## Further reactions
D-Fructose 1,6-bisphosphate => D-Fructose 6-phosphate. D-Fructose 1,6-bisphosphate + H2O <=> D-Fructose 6-phosphate + Orthophosphate (R00762, EC 3.1.3.11). Catalysed by fructose-1,6-bisphosphatase I: RKE57_21245.
alpha-D-Glucose <=> beta-D-Glucose (R01602, EC 5.1.3.3). Catalysed by aldose 1-epimerase: RKE57_10930.
beta-D-Glucose => beta-D-Glucose 6-phosphate. ATP + beta-D-Glucose <=> ADP + beta-D-Glucose 6-phosphate (R01600, EC 2.7.1.2). Catalysed by glucokinase: glk, RKE57_09395, RKE57_17865.
alpha-D-Glucose 6-phosphate <=> beta-D-Glucose 6-phosphate (R02739, EC 5.1.3.15, 5.3.1.9). Catalysed by glucose-6-phosphate 1-epimerase: RKE57_20905; glucose-6-phosphate isomerase: pgi.
alpha-D-Glucose 6-phosphate <=> beta-D-Fructose 6-phosphate (R02740, EC 5.3.1.9). Catalysed by glucose-6-phosphate isomerase: pgi.
D-Fructose 6-phosphate <=> D-Fructose 1,6-bisphosphate. Diphosphate + D-Fructose 6-phosphate <=> Orthophosphate + D-Fructose 1,6-bisphosphate (R00764, EC 2.7.1.90). Catalysed by ATP-dependent phosphofructokinase / diphosphate-dependent phosphofructokinase: RKE57_17235.
Pyruvate <=> Phosphoenolpyruvate. ATP + Pyruvate + H2O <=> AMP + Phosphoenolpyruvate + Orthophosphate (R00199, EC 2.7.9.2). Catalysed by pyruvate, water dikinase: ppsA (RKE57_12885).
Acetate => Acetyl-CoA. ATP + Acetate + CoA <=> AMP + Diphosphate + Acetyl-CoA (R00235, EC 6.2.1.1). Catalysed by acetyl-CoA synthetase: acs (RKE57_20730).
Ethanol <=> Acetaldehyde. Ethanol + NADP+ <=> Acetaldehyde + NADPH + H+ (R00746, EC 1.1.1.2). Catalysed by alcohol dehydrogenase (NADP+): RKE57_17710.
Ethanol <=> Acetaldehyde. Ethanol + NAD+ <=> Acetaldehyde + NADH + H+ (R00754, EC 1.1.1.1). Catalysed by S-(hydroxymethyl)glutathione dehydrogenase / alcohol dehydrogenase: RKE57_17660; alcohol dehydrogenase, propanol-preferring: adhP (RKE57_21285).
D-Glucose 1-phosphate => alpha-D-Glucose. D-Glucose 1-phosphate + H2O <=> alpha-D-Glucose + Orthophosphate (R00947, EC 3.1.3.10). Catalysed by glucose-1-phosphatase: agp (RKE57_06615); glucose-1-phosphatase: RKE57_17165.
D-Glucose 1-phosphate <=> alpha-D-Glucose 6-phosphate (R00959, EC 5.4.2.2). Catalysed by phosphomannomutase / phosphoglucomutase: RKE57_01275, RKE57_02420.

## Other genes on the map
RKE57_08020: cytochrome c [K06150; EC 1.1.99.3]

## Compounds on the reference map, across all species
Pyruvate; Acetyl-CoA; D-Glucose; Acetate; Oxaloacetate; Thiamin diphosphate; Phosphoenolpyruvate; Acetaldehyde; D-Fructose 6-phosphate; D-Glucose 1-phosphate; Glycerone phosphate; D-Glyceraldehyde 3-phosphate; (S)-Lactate; 3-Phospho-D-glycerate; beta-D-Glucose; 3-Phospho-D-glyceroyl phosphate; alpha-D-Glucose; D-Fructose 1,6-bisphosphate; Ethanol; 2-Phospho-D-glycerate; alpha-D-Glucose 6-phosphate; 2,3-Bisphospho-D-glycerate; beta-D-Glucose 6-phosphate; Salicin; 2-(alpha-Hydroxyethyl)thiamine diphosphate; Arbutin; Arbutin 6-phosphate; Salicin 6-phosphate; Enzyme N6-(lipoyl)lysine; Enzyme N6-(dihydrolipoyl)lysine; [Dihydrolipoyllysine-residue acetyltransferase] S-acetyldihydrolipoyllysine

## Modules complete in this genome
Glycolysis, core module involving three-carbon compounds (M00002)
Glycolysis (Embden-Meyerhof pathway), glucose => pyruvate (M00001)
Pyruvate oxidation, pyruvate => acetyl-CoA (M00307)

## Related pathways
Citrate cycle (TCA cycle); Pentose phosphate pathway; Starch and sucrose metabolism; Pyruvate metabolism; Propanoate metabolism; Carbon fixation by Calvin cycle
